Riboflavin/FAD biosynthesis in Paraphotobacterium marinum NSCS20N07D

Genome GCF_002216855.1 (Gammaproteobacteria); 7 of 12 orthologous groups present.

- ribA, GTP cyclohydrolase II (COG0807; EC 3.5.4.25): CF386_RS05290 (WP_089073767.1, 361 aa), CF386_RS06540 (WP_089073776.1, 215 aa)
- RibD1, Diaminohydroxyphosphoribosylaminopyrimidine deaminase (COG0117; EC 3.5.4.26): CF386_RS06720 (WP_089073618.1, 146 aa)
- RibD2, 5-amino-6-(5-phosphoribosylamino)uracil reductase (COG1985; EC 1.1.1.193): CF386_RS05285 (WP_089073367.1, 351 aa)
- RibB, 3,4-dihydroxy-2-butanone 4-phosphate synthase (COG0108; EC 4.1.99.12): CF386_RS05290 (WP_089073767.1, 361 aa), CF386_RS09545 (WP_089074209.1, 218 aa)
- RibE, 6,7-dimethyl-8-ribityllumazine synthase (COG0054; EC 2.5.1.78): CF386_RS05295 (WP_089073368.1, 154 aa)
- RibC, Riboflavin synthase (COG0307; EC 2.5.1.9): CF386_RS08545 (WP_158522350.1, 209 aa)
- RibF1, FAD synthase (COG0196; EC 2.7.7.2): CF386_RS04735 (WP_089073269.1, 310 aa)
Not found in this genome: gch3 (COG2429), ArfB (COG1402), RibCA (COG1731), RifK (COG1339), RibL (COG0615)
